LPS lipid A biosynthesis in Methylobacterium gnaphalii

Class: Bacterial outer membrane biogenesis. Proteins placed by automatic annotation (unreviewed entries).

Member: UDP-N-acetylglucosamine diphosphorylase (EC 2.7.7.23); glucosamine-1-phosphate N-acetyltransferase (EC 2.3.1.157). Genes: glmU (MGN01_32930, A0A512JNE1)
  N-acetyl-alpha-D-glucosamine 1-phosphate + UTP + H(+) = UDP-N-acetyl-alpha-D-glucosamine + diphosphate [RHEA:13509]
  alpha-D-glucosamine 1-phosphate + acetyl-CoA = N-acetyl-alpha-D-glucosamine 1-phosphate + CoA + H(+) [RHEA:13725]
Member: UDP-3-O-(3-hydroxymyristoyl)glucosamine N-acyltransferase (EC 2.3.1.191). Genes: lpxD (MGN01_34980, A0A512JP58)
  a UDP-3-O-[(3R)-3-hydroxyacyl]-alpha-D-glucosamine + a (3R)-hydroxyacyl-[ACP] = a UDP-2-N,3-O-bis[(3R)-3-hydroxyacyl]-alpha-D-glucosamine + holo-[ACP] + H(+) [RHEA:53836]
Member: lipid-A-disaccharide synthase (EC 2.4.1.182). Genes: lpxB (MGN01_18350, A0A512JJ61)
  a lipid X + a UDP-2-N,3-O-bis[(3R)-3-hydroxyacyl]-alpha-D-glucosamine = a lipid A disaccharide + UDP + H(+) [RHEA:67828]
